Sphingolipid metabolism - Microcella humidisoli
KEGG pathway mhum00600
Organism: Microcella humidisoli (Prokaryotes > Bacteria > Actinomycetota > Microcella)
Genes are placed on KEGG's reference pathway by orthology. The organism may not use every step.
Class: Metabolism > Lipid metabolism

[Reactions]
Digalactosylceramide => Galactosylceramide. Digalactosylceramide + H2O <=> Galactosylceramide + D-Galactose (R04019, EC 3.2.1.22). Catalysed by alpha-galactosidase: NNL39_04425, NNL39_11545.
Lactosylceramide => Glucosylceramide. Lactosylceramide + H2O <=> Glucosylceramide + D-Galactose (R03355, EC 3.2.1.23). Catalysed by beta-galactosidase: NNL39_04415.
alpha-D-Galactosyl-(1->4)-beta-D-galactosyl-(1->4)-beta-D-glucosyl-(1<->1)-ceramide => Lactosylceramide. alpha-D-Galactosyl-(1->4)-beta-D-galactosyl-(1->4)-beta-D-glucosyl-(1<->1)-ceramide + H2O <=> D-Galactose + Lactosylceramide (R03618, EC 3.2.1.22). Catalysed by alpha-galactosidase: NNL39_04425, NNL39_11545.
